L-methionine biosynthesis via salvage pathway in Thermococcus sibiricus MM 739

Class: Amino-acid biosynthesis. Proteins placed by automatic annotation (unreviewed entries).

Sub-pathway: S-methyl-5-thio-alpha-D-ribose 1-phosphate from S-methyl-5'-thioadenosine (phosphorylase route)
Step 1 of 1: S-methyl-5'-thioadenosine phosphorylase (EC 2.4.2.28). Genes: mtnP (TSIB_1981, C6A049)
  S-methyl-5'-thioadenosine + phosphate = 5-(methylsulfanyl)-alpha-D-ribose 1-phosphate + adenine [RHEA:11852]
